Organism: Streptomyces murinus. Proteins placed by automatic annotation (unreviewed entries).

Member: anhydro-N-acetylmuramic acid kinase (EC 2.7.1.170). Genes: anmK (HDA42_006458, A0A7W3NV18)
  1,6-anhydro-N-acetyl-beta-muramate + ATP + H2O = N-acetyl-D-muramate 6-phosphate + ADP + H(+) [RHEA:24952]

Pathway: 1,6-anhydro-N-acetylmuramate degradation (amino-sugar metabolism) in Streptomyces murinus.
